# ErbB signaling pathway - Sardina pilchardus (sardine)
KEGG pathway spil04012
Organism: Sardina pilchardus (sardine) (Eukaryotes > Animals > Fishes > other Teleostei)
The steps and any description are KEGG's general ones. This genome's genes are matched to them by orthology.
Class: Environmental Information Processing > Signal transduction

[Interactions and regulation (reference wiring, genes placed by orthology)]
* egf activates egfra/134066455 [EGFR].
* egfra/134066455 [EGFR] activates plcg1/plcg2, stat5a/134069610 [STAT5B], crk/crkl/134080084 [CRK] and shc1 group (shc1, shc2, shc3, 134095531 [SHC4]) by phosphorylation.
* egfra/134066455 [EGFR] activates src/134093087 [SRC] and grb2b/grb2a.
* plcg1/plcg2 is linked to camk2g2 group (camk2g2, camk2d2, camk2g1, camk2a, camk2b2, 134060353 [CAMK2], 134088496 [CAMK2]) via D-myo-Inositol 1,4,5-trisphosphate.
* plcg1/plcg2 is linked to prkcab group (prkcab, prkcaa, prkcg, 134077170 [PRKCB], 134080754 [PRKCB]) via Diacylglycerol.
* src/134093087 [SRC] activates ptk2aa/ptk2ab by phosphorylation.
* crk/crkl/134080084 [CRK] activates abl1/abl2.
* shc1 group activates grb2b/grb2a.
* grb2b/grb2a activates sos2/134095632 [SOS].
* sos2/134095632 [SOS] activates hrasa group (hrasa, kras, nras, 134095511 [HRAS], 134062156 [KRAS], zgc:55558).
* hrasa group activates braf group (braf, raf1a, raf1b, araf).
* braf group activates map2k1/map2k2a/134063641 [MAP2K2] by phosphorylation.
* map2k1/map2k2a/134063641 [MAP2K2] activates mapk3/mapk1 by phosphorylation.
* mapk3/mapk1 activates myca/mycb and elk1 by phosphorylation.
* grb2b/grb2a activates gab1.
* gab1 activates pik3cd group (pik3cd, pik3cb, pik3ca, pik3r2, pik3r1, pik3r3b, zgc:158659, 134058325 [PIK3R1_2_3], 134102423 [PIK3R1_2_3]).
* pik3cd group is linked to akt3a group (akt3a, akt1, akt3b, akt2, 134097312 [AKT]) via Phosphatidylinositol-3,4,5-trisphosphate.
* akt3a group activates mtor by phosphorylation.
* akt3a group inhibits badb/bada, gsk3ba/134071099 [GSK3B], cdkn1ba/134093795 [CDKN1B]/134094174 [CDKN1B] and cdkn1d/cdkn1a by phosphorylation.
* mtor activates rps6kb1b/rps6kb1a/134066008 [RPS6KB] by phosphorylation.
* mtor inhibits eif4ebp1 by phosphorylation.
* egfra/134066455 [EGFR] activates plcg1/plcg2, cbl/cblb, stat5a/134069610 [STAT5B] and crk/crkl/134080084 [CRK] by phosphorylation.
* egfra/134066455 [EGFR] activates src/134093087 [SRC] and grb2b/grb2a.
* egfra/134066455 [EGFR] acts indirectly on nck1b/nck1a.
* nck1b/nck1a activates pak1 group (pak1, pak2a, pak2b, pak4, pak5, pak6b, 134068156 [PAK6]).
* pak1 group acts indirectly on map2k4b/map2k4a/map2k7.
* map2k4b/map2k4a/map2k7 activates mapk8a group (mapk8a, mapk8b, mapk9, mapk10, 134068406 [JNK]) by phosphorylation.
* mapk8a group activates june/jun/134070102 [JUN] and elk1 by phosphorylation.
* tgfa activates egfra/134066455 [EGFR].
* hbegfb/134069170 [HBEGF] activates egfra/134066455 [EGFR] and 134070949 [ERBB4]/134078119 [ERBB4].
* 134070949 [ERBB4]/134078119 [ERBB4] activates shc1 group by phosphorylation.
* 134070949 [ERBB4]/134078119 [ERBB4] activates grb2b/grb2a and pik3cd group.
* 134070949 [ERBB4]/134078119 [ERBB4] activates stat5a/134069610 [STAT5B] by phosphorylation.
* erbb2 activates shc1 group by phosphorylation.
* erbb2 activates grb2b/grb2a.
* nrg2a/nrg2b activates erbb3b/erbb3a and 134070949 [ERBB4]/134078119 [ERBB4].
* erbb3b/erbb3a activates pik3cd group.
* The complex of erbb3b/erbb3a + erbb2 activates shc1 group by phosphorylation.
* The complex of erbb3b/erbb3a + erbb2 activates grb2b/grb2a.
* 134064349 [NRG3] activates 134070949 [ERBB4]/134078119 [ERBB4].
* 134094757 [NRG4] activates 134070949 [ERBB4]/134078119 [ERBB4].
* The complex of 134070949 [ERBB4]/134078119 [ERBB4] + erbb2 activates shc1 group by phosphorylation.
* The complex of 134070949 [ERBB4]/134078119 [ERBB4] + erbb2 activates grb2b/grb2a and pik3cd group.

[Genes]
* zgc:158659 (134059974): phosphatidylinositol-4,5-bisphosphate 3-kinase catalytic subunit alpha/beta/delta [K00922; EC 2.7.1.153]
* pik3cd (134088126): phosphatidylinositol-4,5-bisphosphate 3-kinase catalytic subunit alpha/beta/delta [K00922; EC 2.7.1.153]
* pik3cb (134099082): phosphatidylinositol-4,5-bisphosphate 3-kinase catalytic subunit alpha/beta/delta [K00922; EC 2.7.1.153]
* pik3ca (134101825): phosphatidylinositol-4,5-bisphosphate 3-kinase catalytic subunit alpha/beta/delta [K00922; EC 2.7.1.153]
* plcg1 (134087283): phosphatidylinositol phospholipase C, gamma-1 [K01116; EC 3.1.4.11]
* badb (134060438): Bcl-2-antagonist of cell death [K02158]
* bada (134079867): Bcl-2-antagonist of cell death [K02158]
* 134058325: phosphoinositide-3-kinase regulatory subunit alpha/beta/delta [K02649]
* pik3r2 (134069403): phosphoinositide-3-kinase regulatory subunit alpha/beta/delta [K02649]
* pik3r1 (134101376): phosphoinositide-3-kinase regulatory subunit alpha/beta/delta [K02649]
* pik3r3b (134101845): phosphoinositide-3-kinase regulatory subunit alpha/beta/delta [K02649]
* 134102423: phosphoinositide-3-kinase regulatory subunit alpha/beta/delta [K02649]
* prkcab (134076859): (RefSeq) protein kinase C alpha type isoform X1 [K02677; EC 2.7.11.13]
* prkcaa (134093402): (RefSeq) protein kinase C, alpha, a [K02677; EC 2.7.11.13]
* hrasa (134094127): GTPase HRas [K02833]
* 134095511: GTPase HRas [K02833]
* 134071099: glycogen synthase kinase-3 beta-like [K03083; EC 2.7.11.26]
* gsk3ba (134078691): (RefSeq) glycogen synthase kinase-3 beta isoform X1 [K03083; EC 2.7.11.26]
* sos2 (134067724): son of sevenless [K03099]
* 134095632: son of sevenless [K03099]
* egf (134096174): epidermal growth factor [K04357]
* 134066455: epidermal growth factor receptor-like isoform X1 [K04361; EC 2.7.10.1]
* egfra (134073125): (RefSeq) epidermal growth factor receptor [K04361; EC 2.7.10.1]
* grb2b (134076843): growth factor receptor-bound protein 2 [K04364]
* grb2a (134094342): growth factor receptor-bound protein 2 [K04364]
* braf (134061844): (RefSeq) serine/threonine-protein kinase B-raf isoform X1 [K04365; EC 2.7.11.1]
* raf1a (134087479): (RefSeq) raf-1 proto-oncogene, serine/threonine kinase a isoform X1 [K04366; EC 2.7.11.1]
* raf1b (134091992): (RefSeq) RAF proto-oncogene serine/threonine-protein kinase isoform X1 [K04366; EC 2.7.11.1]
* map2k1 (134093645): (RefSeq) dual specificity mitogen-activated protein kinase kinase 1 [K04368; EC 2.7.12.2]
* 134063641: dual specificity mitogen-activated protein kinase kinase 2-like [K04369; EC 2.7.12.2]
* map2k2a (134101865): (RefSeq) dual specificity mitogen-activated protein kinase kinase 2a [K04369; EC 2.7.12.2]
* mapk3 (134070367): (RefSeq) mitogen-activated protein kinase 3 [K04371; EC 2.7.11.24]
* mapk1 (134088672): (RefSeq) mitogen-activated protein kinase 1 [K04371; EC 2.7.11.24]
* elk1 (134087727): ETS domain-containing protein Elk-1 [K04375]
* myca (134066071): (RefSeq) transcriptional regulator Myc-A [K04377]
* mycb (134069871): (RefSeq) transcriptional regulator Myc-B [K04377]
* pak1 (134099062): (RefSeq) serine/threonine-protein kinase PAK 1 [K04409; EC 2.7.11.1]
* pak2a (134071336): (RefSeq) serine/threonine-protein kinase PAK 2a [K04410; EC 2.7.11.1]
* pak2b (134101740): (RefSeq) serine/threonine-protein kinase PAK 2b isoform X1 [K04410; EC 2.7.11.1]
* map2k4b (134069811): (RefSeq) dual specificity mitogen-activated protein kinase kinase 4b isoform X1 [K04430; EC 2.7.12.2]
* map2k4a (134076802): (RefSeq) dual specificity mitogen-activated protein kinase kinase 4a isoform X1 [K04430; EC 2.7.12.2]
* map2k7 (134082332): (RefSeq) dual specificity mitogen-activated protein kinase kinase 7 isoform X1 [K04431; EC 2.7.12.2]
* 134080084: C-crk adapter molecule crk [K04438]
* crk (134099511): C-crk adapter molecule crk [K04438]
* crkl (134100651): C-crk adapter molecule crk [K04438]
* mapk8a (134063932): (RefSeq) mitogen-activated protein kinase 8 [K04440; EC 2.7.11.24]
* 134068406: mitogen-activated protein kinase 9-like isoform X1 [K04440; EC 2.7.11.24]
* mapk8b (134076321): (RefSeq) mitogen-activated protein kinase 8 isoform X1 [K04440; EC 2.7.11.24]
* mapk9 (134080378): (RefSeq) mitogen-activated protein kinase 9 isoform X1 [K04440; EC 2.7.11.24]
* mapk10 (134100872): (RefSeq) mitogen-activated protein kinase 10 isoform X1 [K04440; EC 2.7.11.24]
* 134070102: transcription factor AP-1 [K04448]
* june (134101153): transcription factor AP-1 [K04448]
* jun (134102124): transcription factor AP-1 [K04448]
* akt3a (134063514): (RefSeq) RAC-gamma serine/threonine-protein kinase [K04456; EC 2.7.11.1]
* akt1 (134068169): (RefSeq) RAC-alpha serine/threonine-protein kinase [K04456; EC 2.7.11.1]
* akt3b (134090005): (RefSeq) RAC-gamma serine/threonine-protein kinase isoform X1 [K04456; EC 2.7.11.1]
* 134097312: RAC-alpha serine/threonine-protein kinase-like [K04456; EC 2.7.11.1]
* akt2 (134100151): (RefSeq) RAC-beta serine/threonine-protein kinase [K04456; EC 2.7.11.1]
* 134060353: calcium/calmodulin-dependent protein kinase type II delta 1 chain isoform X1 [K04515; EC 2.7.11.17]
* camk2g2 (134064301): (RefSeq) calcium/calmodulin-dependent protein kinase type II subunit gamma isoform X1 [K04515; EC 2.7.11.17]
* camk2d2 (134064455): (RefSeq) calcium/calmodulin-dependent protein kinase type II delta 2 chain isoform X1 [K04515; EC 2.7.11.17]
* camk2g1 (134069787): (RefSeq) calcium/calmodulin-dependent protein kinase (CaM kinase) II gamma 1 isoform X1 [K04515; EC 2.7.11.17]
* camk2a (134080395): (RefSeq) calcium/calmodulin-dependent protein kinase type II subunit alpha isoform X1 [K04515; EC 2.7.11.17]
* 134088496: calcium/calmodulin-dependent protein kinase type II delta chain-like [K04515; EC 2.7.11.17]
* camk2b2 (134101444): calcium/calmodulin-dependent protein kinase type II subunit beta isoform X1 [K04515; EC 2.7.11.17]
* 134066008: ribosomal protein S6 kinase beta-2-like [K04688; EC 2.7.11.1]
* rps6kb1b (134066424): (RefSeq) ribosomal protein S6 kinase beta-1 [K04688; EC 2.7.11.1]
* rps6kb1a (134080657): (RefSeq) ribosomal protein S6 kinase beta-1 [K04688; EC 2.7.11.1]
* cbl (134066436): E3 ubiquitin-protein ligase CBL [K04707; EC 2.3.2.27]
* erbb2 (134069595): (RefSeq) receptor tyrosine-protein kinase erbB-2 [K05083; EC 2.7.10.1]
* erbb3b (134087635): (RefSeq) receptor tyrosine-protein kinase erbB-3b [K05084; EC 2.7.10.1]
* erbb3a (134091865): (RefSeq) receptor tyrosine-protein kinase erbB-3a isoform X1 [K05084; EC 2.7.10.1]
* 134070949: receptor tyrosine-protein kinase erbB-4-like [K05085; EC 2.7.10.1]
* 134078119: receptor tyrosine-protein kinase erbB-4-like isoform X1 [K05085; EC 2.7.10.1]
* nrg2a (134080340): neuregulin 2 [K05456]
* nrg2b (134095578): neuregulin 2 [K05456]
* 134064349: neuregulin 3 [K05457]
* 134094757: neuregulin 4 [K05458]
* src (134087521): (RefSeq) proto-oncogene tyrosine-protein kinase Src isoform X1 [K05704; EC 2.7.10.2]
* 134093087: proto-oncogene tyrosine-protein kinase Src-like isoform X1 [K05704; EC 2.7.10.2]
* ptk2aa (134073209): (RefSeq) protein tyrosine kinase 2aa isoform X1 [K05725; EC 2.7.10.2]
* ptk2ab (134083316): (RefSeq) focal adhesion kinase 1 isoform X1 [K05725; EC 2.7.10.2]
* pak4 (134099521): (RefSeq) serine/threonine-protein kinase PAK 4 [K05734; EC 2.7.11.1]
* 134068156: serine/threonine-protein kinase PAK 6 [K05735; EC 2.7.11.1]
* pak6b (134098416): (RefSeq) serine/threonine-protein kinase PAK 6b isoform X1 [K05735; EC 2.7.11.1]
* pak5 (134097424): (RefSeq) serine/threonine-protein kinase PAK 5 [K05736; EC 2.7.11.1]
* plcg2 (134094155): phosphatidylinositol phospholipase C, gamma-2 [K05859; EC 3.1.4.11]
* shc1 (134083024): SHC-transforming protein 1 [K06279]
* abl1 (134100839): (RefSeq) tyrosine-protein kinase ABL1 isoform X1 [K06619; EC 2.7.10.2]
* cdkn1ba (134062220): cyclin-dependent kinase inhibitor 1B [K06624]
* 134093795: cyclin-dependent kinase inhibitor 1B [K06624]
* 134094174: cyclin-dependent kinase inhibitor 1B [K06624]
* cdkn1d (134062300): cyclin-dependent kinase inhibitor 1A [K06625]
* cdkn1a (134092536): cyclin-dependent kinase inhibitor 1A [K06625]
* mtor (134087881): (RefSeq) serine/threonine-protein kinase mTOR isoform X1 [K07203; EC 2.7.11.1]
* eif4ebp1 (134100800): (RefSeq) eukaryotic translation initiation factor 4E-binding protein 1 [K07205]
* nck1b (134066207): NCK adaptor protein 1 [K07365]
* nck1a (134069508): NCK adaptor protein 1 [K07365]
* 134062156: GTPase KRas [K07827]
* zgc:55558 (134076683): GTPase KRas [K07827]
* kras (134094612): GTPase KRas [K07827]
* nras (134087752): GTPase NRas [K07828]
* 134069170: heparin-binding EGF-like growth factor [K08523]
* hbegfb (134079545): heparin-binding EGF-like growth factor [K08523]
* tgfa (134092227): transforming growth factor, alpha [K08774]
* araf (134088948): (RefSeq) serine/threonine-protein kinase A-Raf [K08845; EC 2.7.11.1]
* abl2 (134101776): (RefSeq) tyrosine-protein kinase ABL2 isoform X1 [K08887; EC 2.7.10.2]
* gab1 (134067833): GRB2-associated-binding protein 1 [K09593]
* 134069610: signal transducer and activator of transcription 5B [K11224]
* stat5a (134077415): signal transducer and activator of transcription 5B [K11224]
* shc2 (134102391): SHC-transforming protein 2 [K17447]
* shc3 (134100903): SHC-transforming protein 3 [K17448]
* 134095531: SHC-transforming protein 4 [K17449]
* 134077170: protein kinase C beta type isoform X1 [K19662; EC 2.7.11.13]
* 134080754: protein kinase C beta type-like isoform X1 [K19662; EC 2.7.11.13]
* prkcg (134083461): (RefSeq) LOW QUALITY PROTEIN: protein kinase C alpha type [K19663; EC 2.7.11.13]
* cblb (134080180): E3 ubiquitin-protein ligase CBL-B [K22517; EC 2.3.2.27]
